Thiamine diphosphate biosynthesis in Paenibacillus mucilaginosus 3016

Class: Cofactor biosynthesis. Proteins placed by automatic annotation (unreviewed entries).

Sub-pathway: 4-methyl-5-(2-phosphoethyl)-thiazole from 5-(2-hydroxyethyl)-4-methylthiazole
Step 1 of 1: hydroxyethylthiazole kinase (EC 2.7.1.50). Genes: thiM (PM3016_4805, H6NK59)
  5-(2-hydroxyethyl)-4-methylthiazole + ATP = 4-methyl-5-(2-phosphooxyethyl)-thiazole + ADP + H(+) [RHEA:24212]

Sub-pathway: thiamine phosphate from 4-amino-2-methyl-5-diphosphomethylpyrimidine and 4-methyl-5-(2-phosphoethyl)-thiazole
Step 1 of 1: thiamine phosphate synthase (EC 2.5.1.3). Genes: thiE (PM3016_5303, H6NR15)
  2-(2-carboxy-4-methylthiazol-5-yl)ethyl phosphate + 4-amino-2-methyl-5-(diphosphooxymethyl)pyrimidine + 2 H(+) = thiamine phosphate + CO2 + diphosphate [RHEA:47848]
  4-methyl-5-(2-phosphooxyethyl)-thiazole + 4-amino-2-methyl-5-(diphosphooxymethyl)pyrimidine + H(+) = thiamine phosphate + diphosphate [RHEA:22328]
  2-[(2R,5Z)-2-carboxy-4-methylthiazol-5(2H)-ylidene]ethyl phosphate + 4-amino-2-methyl-5-(diphosphooxymethyl)pyrimidine + 2 H(+) = thiamine phosphate + CO2 + diphosphate [RHEA:47844]

Sub-pathway: thiamine diphosphate from thiamine phosphate
Step 1 of 1: thiamine-phosphate kinase (EC 2.7.4.16). Genes: thiL (PM3016_6904, H6NQN3)
  thiamine phosphate + ATP = thiamine diphosphate + ADP [RHEA:15913]

Not placed at a step:
Member: glycine oxidase (EC 1.4.3.19). Genes: PM3016_1821 (H6NH53)
  glycine + O2 + H2O = glyoxylate + H2O2 + NH4(+) [RHEA:11532]
Member: tRNA uracil 4-sulfurtransferase (EC 2.8.1.4). Genes: thiI (PM3016_5543, H6NGB2)
  [ThiI sulfur-carrier protein]-S-sulfanyl-L-cysteine + a uridine in tRNA + 2 reduced [2Fe-2S]-[ferredoxin] + ATP + H(+) = [ThiI sulfur-carrier protein]-L-cysteine + a 4-thiouridine in tRNA + 2 oxidized [2Fe-2S]-[ferredoxin] + AMP + diphosphate [RHEA:24176]
  [ThiS sulfur-carrier protein]-C-terminal Gly-Gly-AMP + S-sulfanyl-L-cysteinyl-[cysteine desulfurase] + AH2 = [ThiS sulfur-carrier protein]-C-terminal-Gly-aminoethanethioate + L-cysteinyl-[cysteine desulfurase] + A + AMP + 2 H(+) [RHEA:43340]
Member: phosphomethylpyrimidine synthase (EC 4.1.99.17). Genes: thiC (PM3016_411, H6NS89)
  5-amino-1-(5-phospho-beta-D-ribosyl)imidazole + S-adenosyl-L-methionine = 4-amino-2-methyl-5-(phosphooxymethyl)pyrimidine + CO + 5'-deoxyadenosine + formate + L-methionine + 3 H(+) [RHEA:24840]
Member: thiazole synthase (EC 2.8.1.10). Genes: thiG (PM3016_926, H6NBR9)
  [ThiS sulfur-carrier protein]-C-terminal-Gly-aminoethanethioate + 2-iminoacetate + 1-deoxy-D-xylulose 5-phosphate = [ThiS sulfur-carrier protein]-C-terminal Gly-Gly + 2-[(2R,5Z)-2-carboxy-4-methylthiazol-5(2H)-ylidene]ethyl phosphate + 2 H2O + H(+) [RHEA:26297]
Member: aminopyrimidine aminohydrolase (EC 3.5.99.2). Genes: PM3016_5784 (H6NM44), PM3016_6172 (H6NRS7)
  4-amino-5-aminomethyl-2-methylpyrimidine + H2O = 4-amino-5-hydroxymethyl-2-methylpyrimidine + NH4(+) [RHEA:31799]
  thiamine + H2O = 5-(2-hydroxyethyl)-4-methylthiazole + 4-amino-5-hydroxymethyl-2-methylpyrimidine + H(+) [RHEA:17509]
